Galactose metabolism in Phocaeicola vulgatus ATCC 8482

Class: Carbohydrate metabolism. Proteins placed by automatic annotation (unreviewed entries).

Member: UDP-glucose 4-epimerase (EC 5.1.3.2). Genes: BVU_3883 (A6L722)
  UDP-alpha-D-glucose = UDP-alpha-D-galactose [RHEA:22168]
